# Biosynthesis of unsaturated fatty acids - Fluviibacter phosphoraccumulans
KEGG pathway fpho01040
Organism: Fluviibacter phosphoraccumulans (Prokaryotes > Bacteria > Betaproteobacteria > Fluviibacter)
Projected from a reference pathway through KEGG orthologs, so not all of it need apply to this organism.
Only part of this genome's gene assignments is listed here.
Class: Metabolism > Lipid metabolism

Reactions:
* Palmitoyl-CoA => Hexadecanoic acid. Palmitoyl-CoA + H2O <=> CoA + Hexadecanoic acid (R01274, EC 3.1.2.-). Catalysed by acyl-CoA thioesterase: SHINM1_018720.
* Stearoyl-CoA => Oleoyl-CoA. Stearoyl-CoA + 2 Ferrocytochrome b5 + Oxygen + 2 H+ <=> Oleoyl-CoA + 2 Ferricytochrome b5 + 2 H2O (R02222, EC 1.14.19.1). Catalysed by stearoyl-CoA desaturase (Delta-9 desaturase): SHINM1_001840.
* Palmitoyl-CoA => Palmitoleoyl-CoA. Palmitoyl-CoA + 2 Ferrocytochrome b5 + Oxygen + 2 H+ <=> Palmitoleoyl-CoA + 2 Ferricytochrome b5 + 2 H2O (R12173, EC 1.14.19.1). Catalysed by stearoyl-CoA desaturase (Delta-9 desaturase): SHINM1_001840.
